# Virion - Flavivirus and Alphavirus - Symphalangus syndactylus (siamang)
KEGG pathway ssyn03264
Organism: Symphalangus syndactylus (siamang) (Eukaryotes > Animals > Mammals > Primates)
Projected from a reference pathway through KEGG orthologs, so not all of it need apply to this organism.
Class: Genetic Information Processing > Information processing in viruses

Genes:
  TYRO3 (129482677): TYRO3 protein tyrosine kinase 3 [K05116; EC 2.7.10.1]
  CD209 (129461243): (RefSeq) CD209 antigen isoform X1 [K06563]
  CLEC4M (129461245): (RefSeq) C-type lectin domain family 4 member M isoform X1 [K06563]
  129461247: LOW QUALITY PROTEIN: CD209 antigen-like protein 2 [K06563]
  MXRA8 (129472289): (RefSeq) matrix remodeling-associated protein 8 isoform X2 [K24402]
